Organism: Dichomitus squalens. Proteins placed by automatic annotation (unreviewed entries).

Sub-pathway: 5-aminolevulinate from glycine
Step 1 of 1: 5-aminolevulinate synthase (EC 2.3.1.37). Genes: BD310DRAFT_915577 (A0A4Q9QAE4)
  succinyl-CoA + glycine + H(+) = 5-aminolevulinate + CO2 + CoA [RHEA:12921]

Sub-pathway: coproporphyrinogen-III from 5-aminolevulinate
Step 1 of 4: porphobilinogen synthase (EC 4.2.1.24). Genes: BD310DRAFT_914951 (A0A4Q9NN10)
  2 5-aminolevulinate = porphobilinogen + 2 H2O + H(+) [RHEA:24064]
Step 4 of 4: uroporphyrinogen decarboxylase (EC 4.1.1.37). Genes: BD310DRAFT_873991 (A0A4Q9Q2A2)
  uroporphyrinogen III + 4 H(+) = coproporphyrinogen III + 4 CO2 [RHEA:19865]

Sub-pathway: protoporphyrin-IX from protoporphyrinogen-IX
Step 1 of 1: protoporphyrinogen oxidase (EC 1.3.3.4). Genes: BD310DRAFT_875881 (A0A4Q9PZV8)
  protoporphyrinogen IX + 3 O2 = protoporphyrin IX + 3 H2O2 [RHEA:25576]

Not placed at a step:
Other members. Genes: BD310DRAFT_830417 (A0A4Q9MK34), BD310DRAFT_856228 (A0A4Q9NN92), BD310DRAFT_938052 (A0A4Q9PET0), BD310DRAFT_951176 (A0A4Q9PL21), BD310DRAFT_726195 (A0A4Q9PL57)

Pathway: protoporphyrin-IX biosynthesis (porphyrin-containing compound metabolism) in Dichomitus squalens.
